Organism: Gluconacetobacter diazotrophicus PA1 5. Proteins placed by automatic annotation (unreviewed entries).

Member: phosphoenolpyruvate carboxykinase (ATP) (EC 4.1.1.49). Genes: pckA (GDI0610, A9H8M9)
  oxaloacetate + ATP = phosphoenolpyruvate + ADP + CO2 [RHEA:18617]

Pathway: gluconeogenesis (carbohydrate biosynthesis) in Gluconacetobacter diazotrophicus PA1 5.
